KN539171.1_FG007 targets
Oryza longistaminata, PlantRegMap

Method: promoter scan with the factor's binding motif, no further support

Genes with the motif in their promoter (665):
KN539842.1_FG004 KN538703.1_FG004 KN538699.1_FG041 KN539040.1_FG005 KN539046.1_FG005 KN538788.1_FG001 KN539169.1_FG001 KN538778.1_FG004 KN538854.1_FG027 KN539018.1_FG002 AMDW01025227.1_FG001 KN539580.1_FG008 KN538699.1_FG040 KN538685.1_FG048 KN539746.1_FG006 KN539433.1_FG007 KN538940.1_FG004 KN539587.1_FG005 KN538851.1_FG007 KN539822.1_FG005 KN538914.1_FG002 KN539241.1_FG005 KN538872.1_FG011 KN538715.1_FG103 KN538688.1_FG063
KN539149.1_FG009 KN538766.1_FG019 KN539432.1_FG010 KN538934.1_FG007 KN538686.1_FG128 KN538781.1_FG007 KN539440.1_FG006 KN539368.1_FG004 KN539186.1_FG009 KN542361.1_FG002 KN539162.1_FG002 KN545840.1_FG001 KN541083.1_FG002 KN539360.1_FG006 KN541487.1_FG001 KN538822.1_FG005 KN539207.1_FG003 KN540112.1_FG005 KN539608.1_FG014 KN540663.1_FG001 KN540463.1_FG003 KN540486.1_FG001 KN539077.1_FG007 KN538862.1_FG046 AMDW01022387.1_FG001
KN542008.1_FG001 KN540713.1_FG003 KN542389.1_FG001 KN539192.1_FG013 KN539108.1_FG006 KN540616.1_FG001 KN539176.1_FG009 KN538760.1_FG047 KN541197.1_FG003 KN538682.1_FG003 KN543224.1_FG001 KN538809.1_FG041 KN540044.1_FG002 KN538945.1_FG017 KN539586.1_FG002 KN539060.1_FG011 KN539788.1_FG001 KN539144.1_FG001 KN541399.1_FG001 KN542431.1_FG001 KN539984.1_FG002 KN539290.1_FG002 KN543326.1_FG001 KN543804.1_FG002 AMDW01007670.1_FG001
KN539183.1_FG015 KN538886.1_FG014 KN539207.1_FG004 KN538690.1_FG138 KN539165.1_FG005 KN538795.1_FG004 KN542145.1_FG001 KN539470.1_FG015 KN538687.1_FG132 KN539168.1_FG009 KN540371.1_FG002 KN539523.1_FG005 KN540807.1_FG004 KN544803.1_FG001 KN540218.1_FG002 KN540092.1_FG001 AMDW01038658.1_FG001 KN544181.1_FG001 KN539343.1_FG008 KN539845.1_FG008 KN542521.1_FG001 KN541048.1_FG002 AMDW01015577.1_FG001 KN540746.1_FG006 KN539163.1_FG006
KN540697.1_FG004 KN540837.1_FG001 KN539036.1_FG002 KN539424.1_FG009 KN538999.1_FG003 KN539153.1_FG007 KN539281.1_FG008 KN539108.1_FG005 AMDW01141265.1_FG001 KN541226.1_FG001 KN538683.1_FG044 KN539353.1_FG001 KN541025.1_FG003 KN538975.1_FG009 KN539065.1_FG008 KN541944.1_FG001 KN541205.1_FG002 KN539639.1_FG002 KN539827.1_FG002 KN539785.1_FG010 KN538848.1_FG010 KN542073.1_FG002 KN539449.1_FG010 AMDW01066331.1_FG001 KN538979.1_FG008
KN539228.1_FG012 KN539359.1_FG011 KN538969.1_FG008 KN539035.1_FG001 KN539591.1_FG003 KN541278.1_FG003 KN539868.1_FG005 AMDW01033858.1_FG001 KN539234.1_FG007 KN539125.1_FG008 KN541182.1_FG001 KN543725.1_FG001 KN538853.1_FG001 KN538881.1_FG014 KN539011.1_FG022 AMDW01039071.1_FG001 KN539501.1_FG002 KN539179.1_FG011 KN538713.1_FG053 KN540053.1_FG004 KN538685.1_FG005 KN539526.1_FG004 KN539347.1_FG004 KN538814.1_FG037 KN539623.1_FG003
KN539155.1_FG013 KN543362.1_FG001 KN541053.1_FG001 KN542148.1_FG001 KN539390.1_FG009 KN542200.1_FG004 AMDW01037577.1_FG001 KN538747.1_FG010 KN540402.1_FG004 KN543619.1_FG001 KN538721.1_FG057 KN538783.1_FG012 AMDW01039382.1_FG001 KN538827.1_FG008 KN543586.1_FG002 KN538799.1_FG004 KN539559.1_FG002 KN538707.1_FG060 KN542417.1_FG002 KN539448.1_FG001 KN539360.1_FG011 KN540558.1_FG003 KN541871.1_FG002 KN538709.1_FG060 KN539270.1_FG005
KN541052.1_FG002 KN540371.1_FG003 KN539844.1_FG003 KN539049.1_FG013 KN542048.1_FG001 KN541058.1_FG002 KN539101.1_FG005 KN540706.1_FG003 KN538993.1_FG008 KN539348.1_FG016 AMDW01039450.1_FG001 AMDW01038010.1_FG001 KN539028.1_FG012 KN538800.1_FG013 KN542159.1_FG002 KN539137.1_FG009 KN538940.1_FG012 KN540029.1_FG002 KN540443.1_FG003 KN540239.1_FG004 KN541292.1_FG003 KN538881.1_FG010 KN539647.1_FG001 KN538897.1_FG012 KN539227.1_FG017
KN538685.1_FG006 KN541142.1_FG002 KN538873.1_FG007 KN539192.1_FG002 KN538890.1_FG036 KN539737.1_FG001 KN539218.1_FG008 KN540249.1_FG004 KN540691.1_FG004 KN539681.1_FG006 KN540737.1_FG001 AMDW01031642.1_FG001 KN538819.1_FG047 KN539026.1_FG003 KN538682.1_FG119 KN539933.1_FG002 KN538863.1_FG007 AMDW01037707.1_FG001 KN539431.1_FG010 KN538950.1_FG010 KN538696.1_FG039 KN539400.1_FG008 AMDW01040925.1_FG001 KN538859.1_FG039 AMDW01040780.1_FG001
KN540734.1_FG001 KN541110.1_FG001 KN538860.1_FG013 KN539029.1_FG010 KN539603.1_FG004 KN542756.1_FG001 KN540024.1_FG002 KN539146.1_FG001 KN540660.1_FG004 KN538685.1_FG144 KN542759.1_FG001 KN541235.1_FG003 KN539337.1_FG002 KN539453.1_FG004 KN538970.1_FG005 KN538924.1_FG014 KN538693.1_FG009 KN542237.1_FG001 KN538894.1_FG018 KN538689.1_FG058 KN538896.1_FG018 KN538778.1_FG051 KN539521.1_FG011 KN544531.1_FG001 KN539437.1_FG001
KN538688.1_FG190 KN538702.1_FG014 KN539180.1_FG008 AMDW01036794.1_FG001 KN542694.1_FG003 KN539192.1_FG011 KN546315.1_FG001 AMDW01035876.1_FG001 KN538951.1_FG006 KN541172.1_FG002 KN540546.1_FG004 KN539785.1_FG004 KN539331.1_FG003 KN538738.1_FG006 KN541337.1_FG005 KN539580.1_FG004 KN538948.1_FG010 KN540185.1_FG001 KN538975.1_FG001 KN538686.1_FG098 KN539832.1_FG011 KN538868.1_FG040 KN539730.1_FG007 KN543610.1_FG001 KN538726.1_FG010
KN539282.1_FG002 KN542206.1_FG002 KN542632.1_FG002 KN538926.1_FG016 KN540716.1_FG002 KN538721.1_FG061 KN544889.1_FG001 KN541329.1_FG001 KN539199.1_FG002 KN539219.1_FG007 KN540600.1_FG005 KN539372.1_FG011 KN539367.1_FG002 KN538683.1_FG176 KN540629.1_FG003 KN538837.1_FG002 KN539812.1_FG001 KN538693.1_FG141 KN539957.1_FG009 KN539073.1_FG004 KN539147.1_FG003 KN538791.1_FG019 KN540646.1_FG004 KN538794.1_FG029 KN539240.1_FG014
KN538712.1_FG002 KN539784.1_FG005 KN538727.1_FG044 KN540541.1_FG001 KN538718.1_FG068 KN539554.1_FG001 KN538816.1_FG039 KN539126.1_FG007 KN538930.1_FG007 KN538889.1_FG041 KN538702.1_FG057 KN539511.1_FG005 KN539012.1_FG001 KN540470.1_FG004 KN538896.1_FG006 KN540561.1_FG004 KN538692.1_FG008 KN539532.1_FG011 KN538939.1_FG016 KN539762.1_FG004 KN540694.1_FG002 KN539617.1_FG008 KN538690.1_FG044 KN538969.1_FG019 KN539103.1_FG004
KN539102.1_FG009 KN539554.1_FG003 KN539406.1_FG001 KN541300.1_FG002 KN540785.1_FG001 KN539323.1_FG010 KN539580.1_FG003 KN540894.1_FG001 KN538773.1_FG039 KN539796.1_FG009 KN539133.1_FG002 KN539183.1_FG016 KN539645.1_FG002 KN538713.1_FG009 KN538720.1_FG003 KN538693.1_FG048 KN541287.1_FG001 KN538978.1_FG018 KN538895.1_FG022 KN539760.1_FG004 KN540533.1_FG001 KN542682.1_FG002 KN538805.1_FG001 KN538883.1_FG025 KN541294.1_FG003
KN540226.1_FG001 KN541501.1_FG002 KN541847.1_FG002 KN538691.1_FG020 KN538738.1_FG030 KN540971.1_FG004 KN539785.1_FG006 KN539154.1_FG001 KN538882.1_FG001 KN539028.1_FG008 KN538726.1_FG095 KN538802.1_FG008 AMDW01037892.1_FG001 KN540690.1_FG002 KN543633.1_FG001 KN539563.1_FG005 KN539288.1_FG005 KN540402.1_FG002 KN539155.1_FG006 KN538834.1_FG015 KN538825.1_FG006 KN539269.1_FG004 KN538726.1_FG080 KN538857.1_FG025 KN539413.1_FG004
KN538771.1_FG017 KN540180.1_FG003 KN538792.1_FG023 KN538927.1_FG009 KN543585.1_FG001 AMDW01032155.1_FG001 KN542562.1_FG002 KN538986.1_FG016 KN539611.1_FG006 KN538697.1_FG010 KN538953.1_FG002 KN540987.1_FG002 KN538681.1_FG111 KN539147.1_FG013 KN539035.1_FG004 KN538797.1_FG014 KN539994.1_FG004 KN538979.1_FG001 KN542973.1_FG001 KN540874.1_FG004 KN539649.1_FG002 KN541629.1_FG005 KN541137.1_FG001 KN538930.1_FG016 KN541799.1_FG004
KN540140.1_FG006 KN538805.1_FG005 AMDW01036756.1_FG001 KN539906.1_FG002 KN539479.1_FG014 KN538920.1_FG018 KN540524.1_FG001 KN542864.1_FG001 KN540278.1_FG002 KN540076.1_FG002 KN540176.1_FG007 KN539195.1_FG019 KN538852.1_FG011 KN539632.1_FG005 KN542455.1_FG001 AMDW01076784.1_FG001 KN538886.1_FG006 AMDW01040678.1_FG001 KN540557.1_FG003 KN538997.1_FG003 KN543097.1_FG001 KN539796.1_FG004 KN543558.1_FG001 KN538700.1_FG004 KN539372.1_FG006
KN538770.1_FG035 KN541191.1_FG001 KN538875.1_FG004 KN538862.1_FG004 KN538916.1_FG003 KN541322.1_FG003 KN540865.1_FG004 KN540419.1_FG005 KN541300.1_FG005 KN538874.1_FG001 KN538950.1_FG017 KN541229.1_FG003 KN540560.1_FG003 KN540546.1_FG006 KN538681.1_FG013 KN541432.1_FG003 KN539032.1_FG004 KN538986.1_FG023 KN540687.1_FG001 KN538814.1_FG005 KN539332.1_FG003 KN539218.1_FG007 KN542384.1_FG001 KN540966.1_FG002 KN542794.1_FG003
KN538981.1_FG001 KN538991.1_FG003 KN540149.1_FG001 KN538682.1_FG068 KN538717.1_FG006 KN542437.1_FG002 KN539343.1_FG010 KN538964.1_FG014 KN540806.1_FG003 KN538699.1_FG071 KN539132.1_FG002 KN538998.1_FG001 KN538869.1_FG006 AMDW01078898.1_FG001 KN538724.1_FG056 KN540468.1_FG002 AMDW01034272.1_FG001 KN541043.1_FG002 KN540419.1_FG002 KN539591.1_FG005 KN541010.1_FG001 KN539731.1_FG008 KN538852.1_FG042 KN539109.1_FG017 KN539036.1_FG003
KN545686.1_FG001 KN541388.1_FG001 AMDW01040379.1_FG001 KN538852.1_FG005 KN539108.1_FG011 KN538682.1_FG199 KN540618.1_FG002 KN542909.1_FG001 KN540083.1_FG002 KN539643.1_FG002 KN538706.1_FG056 KN543408.1_FG001 KN539110.1_FG001 KN538687.1_FG187 KN538724.1_FG095 KN538778.1_FG042 KN538901.1_FG029 KN538682.1_FG026 KN539248.1_FG007 KN539502.1_FG003 KN538681.1_FG107 KN538831.1_FG010 KN540010.1_FG007 KN538945.1_FG001 KN539147.1_FG010
KN538692.1_FG064 KN542244.1_FG002 KN539696.1_FG003 KN539080.1_FG002 KN538877.1_FG016 KN541158.1_FG001 KN539145.1_FG004 AMDW01040763.1_FG001 KN540288.1_FG006 KN539185.1_FG011 KN539194.1_FG008 KN539052.1_FG011 KN540503.1_FG002 KN539196.1_FG003 KN540111.1_FG003 KN541266.1_FG001 KN540575.1_FG001 KN539900.1_FG002 KN538886.1_FG017 KN541841.1_FG002 KN543406.1_FG001 KN541634.1_FG003 KN538698.1_FG083 KN539082.1_FG006 KN540666.1_FG004
KN538717.1_FG009 KN538764.1_FG006 KN538711.1_FG105 KN538682.1_FG005 KN541168.1_FG002 KN538945.1_FG012 KN539365.1_FG007 KN538750.1_FG052 KN539442.1_FG008 KN540420.1_FG001 KN540987.1_FG003 KN539461.1_FG008 KN539820.1_FG002 KN538745.1_FG014 KN539169.1_FG004 KN538771.1_FG014 KN539013.1_FG011 KN542128.1_FG001 KN539619.1_FG014 KN538831.1_FG059 KN539015.1_FG003 KN539928.1_FG012 KN538757.1_FG012 KN539397.1_FG007 KN538732.1_FG004
KN540177.1_FG004 KN538999.1_FG012 KN539611.1_FG003 KN542116.1_FG002 KN538811.1_FG003 KN541110.1_FG004 KN539204.1_FG004 AMDW01029694.1_FG001 KN543557.1_FG001 KN539178.1_FG012 KN539263.1_FG008 KN538809.1_FG036 KN538831.1_FG005 KN539153.1_FG006 KN540406.1_FG003 KN539611.1_FG007 KN541465.1_FG002 KN539102.1_FG005 KN539267.1_FG002 KN538717.1_FG013 AMDW01040570.1_FG001 KN542217.1_FG001 KN538886.1_FG005 KN538751.1_FG045 KN538686.1_FG079
KN540049.1_FG003 KN538817.1_FG010 KN540902.1_FG002 KN538741.1_FG016 KN538834.1_FG056 KN539758.1_FG003 KN539817.1_FG006 KN540593.1_FG003 KN539595.1_FG004 AMDW01028761.1_FG001 KN539759.1_FG001 KN541743.1_FG002 KN539810.1_FG011 KN538842.1_FG014 KN538787.1_FG033 KN538872.1_FG010 KN539507.1_FG004 KN539124.1_FG005 KN539163.1_FG004 KN538728.1_FG027 KN541607.1_FG003 KN542657.1_FG003 KN540444.1_FG002 AMDW01033399.1_FG001 KN539046.1_FG001
KN538715.1_FG059 KN541286.1_FG001 KN539267.1_FG017 KN538690.1_FG130 KN539047.1_FG011 KN539103.1_FG009 KN538782.1_FG028 KN540440.1_FG003 KN538919.1_FG022 KN541813.1_FG003 KN538857.1_FG005 KN539929.1_FG003 KN540182.1_FG003 KN540446.1_FG006 KN540465.1_FG001 KN539432.1_FG012 KN541587.1_FG002 KN538731.1_FG070 KN539014.1_FG010 KN540866.1_FG001 KN541375.1_FG002 KN539393.1_FG004 KN539563.1_FG009 KN540680.1_FG005 AMDW01018958.1_FG001
KN539893.1_FG006 KN538688.1_FG058 AMDW01011774.1_FG001 KN538920.1_FG027 KN538716.1_FG013 KN538738.1_FG008 KN538712.1_FG001 KN545550.1_FG001 KN541086.1_FG002 KN538739.1_FG006 KN541160.1_FG004 KN540163.1_FG005 KN538764.1_FG003 KN539700.1_FG006 KN540202.1_FG005 KN540835.1_FG001 KN538692.1_FG036 KN538909.1_FG014 KN540613.1_FG002 KN539177.1_FG010 AMDW01039587.1_FG001 KN539547.1_FG001 KN538866.1_FG023 KN540616.1_FG004 KN538683.1_FG179
KN541046.1_FG004 KN540047.1_FG006 KN541595.1_FG004 KN541204.1_FG001 AMDW01062647.1_FG001 KN538727.1_FG034 KN539516.1_FG007 KN538686.1_FG049 KN539725.1_FG003 KN538831.1_FG001 KN539856.1_FG003 KN538902.1_FG006 KN538893.1_FG002 KN539077.1_FG008 KN539345.1_FG002
